MapMan bin: Protein homeostasis > ubiquitin-proteasome system > ubiquitin-fold protein conjugation > ubiquitin conjugation (ubiquitylation) > ubiquitin-ligase E3 activities > RING-domain E3 ligase activities > RING-H2-class ligase activities > ubiquitin protein ligase (BRH)
Species: Secale cereale
Database: MapMan bin assignment (PLAZA 5.0)
Identifier: 19.2.2.1.4.3.3.8
Parent bin: Protein homeostasis > ubiquitin-proteasome system > ubiquitin-fold protein conjugation > ubiquitin conjugation (ubiquitylation) > ubiquitin-ligase E3 activities > RING-domain E3 ligase activities > RING-H2-class ligase activities

Genes assigned to this bin (2):
- GWHGASIY010122
- GWHGASIY032706
